A KEGG organism pathway
Organism: Flavobacterium commune (Prokaryotes > Bacteria > Bacteroidota > Flavobacterium)
Genes are placed on KEGG's reference pathway by orthology. The organism may not use every step.

Reactions:
- Cyclohexane-1-carboxylate => trans-4-Hydroxycyclohexanecarboxylate. Cyclohexane-1-carboxylate + 2 Reduced ferredoxin + Oxygen + 2 H+ <=> trans-4-Hydroxycyclohexanecarboxylate + 2 Oxidized ferredoxin + H2O (R13327, EC 1.14.15.40). Catalysed by ferredoxin, 2Fe-2S: BIW12_04840.
- 3-Oxoadipyl-CoA => Succinyl-CoA + Acetyl-CoA. Succinyl-CoA + Acetyl-CoA <=> CoA + 3-Oxoadipyl-CoA (R00829, EC 2.3.1.16). Catalysed by acetyl-CoA acyltransferase: BIW12_01355.
- 3-Hydroxypimeloyl-CoA => 3-Oxopimeloyl-CoA. 3-Hydroxypimeloyl-CoA + NAD+ <=> 3-Oxopimeloyl-CoA + NADH + H+ (R05305, EC 1.1.1.35). Catalysed by 3-hydroxyacyl-CoA dehydrogenase: BIW12_01350.
- 3-Oxopimeloyl-CoA => Glutaryl-CoA. 3-Oxopimeloyl-CoA + CoA <=> Glutaryl-CoA + Acetyl-CoA (R05586, EC 2.3.1.16). Catalysed by acetyl-CoA acyltransferase: BIW12_01355.
- Glutaryl-CoA => Crotonoyl-CoA. Glutaryl-CoA + Electron-transferring flavoprotein <=> Crotonoyl-CoA + Reduced electron-transferring flavoprotein + CO2 (R02488, EC 1.3.8.6). Catalysed by glutaryl-CoA dehydrogenase: BIW12_04795.
- (S)-3-Hydroxybutanoyl-CoA => Acetoacetyl-CoA. (S)-3-Hydroxybutanoyl-CoA + NADP+ <=> Acetoacetyl-CoA + NADPH + H+ (R01976, EC 1.1.1.157). Catalysed by 3-hydroxybutyryl-CoA dehydrogenase: BIW12_13980.
- Acetoacetyl-CoA => Acetyl-CoA. 2 Acetyl-CoA <=> CoA + Acetoacetyl-CoA (R00238, EC 2.3.1.16, 2.3.1.9). Catalysed by acetyl-CoA C-acetyltransferase: BIW12_15655; acetyl-CoA acyltransferase: BIW12_01355.

The pathway described above: Benzoate degradation - Flavobacterium commune
KEGG pathway fcm00362
Class: Metabolism > Xenobiotics biodegradation and metabolism
